MapMan bin: Nucleotide metabolism > purines > GMP biosynthesis
Species: Zostera marina
Database: MapMan bin assignment (PLAZA 5.0)
Identifier: 6.1.2
Parent bin: Nucleotide metabolism > purines
Child terms with annotated genes: Nucleotide metabolism > purines > GMP biosynthesis > AMP deaminase activities (2); Nucleotide metabolism > purines > GMP biosynthesis > IMP dehydrogenase (IMPDH) (1); Nucleotide metabolism > purines > GMP biosynthesis > GMP synthetase (GMPS) (2)

Nucleotide metabolism > purines > GMP biosynthesis > AMP deaminase activities (2):
- Zosma06g18660
- Zosma06g21140

Nucleotide metabolism > purines > GMP biosynthesis > IMP dehydrogenase (IMPDH) (1):
Zosma01g09620

Nucleotide metabolism > purines > GMP biosynthesis > GMP synthetase (GMPS) (2):
- Zosma06g29210
- Zosma07g01160
